Pathway: Pyruvate metabolism - Homoserinimonas hongtaonis
KEGG pathway salc00620
Organism: Homoserinimonas hongtaonis (Prokaryotes > Bacteria > Actinomycetota > Homoserinimonas)
Derived from the reference map by orthology, which does not show that the pathway is active here.
Class: Metabolism > Carbohydrate metabolism

Pyruvate oxidation, pyruvate => acetyl-CoA (module M00307, complete in this genome):
1) Pyruvate + Thiamin diphosphate => 2-(alpha-Hydroxyethyl)thiamine diphosphate. Pyruvate + Thiamin diphosphate <=> 2-(alpha-Hydroxyethyl)thiamine diphosphate + CO2 (R00014, EC 1.2.4.1). Catalysed by pyruvate dehydrogenase E1 component: aceE (C2138_07255).
2) 2-(alpha-Hydroxyethyl)thiamine diphosphate + Enzyme N6-(lipoyl)lysine <=> [Dihydrolipoyllysine-residue acetyltransferase] S-acetyldihydrolipoyllysine + Thiamin diphosphate (R03270, EC 1.2.4.1). Catalysed by pyruvate dehydrogenase E1 component: aceE.
3) [Dihydrolipoyllysine-residue acetyltransferase] S-acetyldihydrolipoyllysine <=> Acetyl-CoA + Enzyme N6-(dihydrolipoyl)lysine. Acetyl-CoA + Enzyme N6-(dihydrolipoyl)lysine <=> CoA + [Dihydrolipoyllysine-residue acetyltransferase] S-acetyldihydrolipoyllysine (R02569, EC 2.3.1.12). Catalysed by pyruvate dehydrogenase E2 component (dihydrolipoyllysine-residue acetyltransferase): sucB (C2138_07115).
- Alternative to steps 1-3: Pyruvate => Acetyl-CoA. Pyruvate + CoA + NAD+ <=> Acetyl-CoA + CO2 + NADH + H+ (R00209, EC 1.2.1.104). Catalysed by pyruvate dehydrogenase E1 component: aceE; dihydrolipoyl dehydrogenase: lpdA (C2138_07110); pyruvate dehydrogenase E2 component (dihydrolipoyllysine-residue acetyltransferase): sucB.
4) Enzyme N6-(dihydrolipoyl)lysine <=> Enzyme N6-(lipoyl)lysine. Enzyme N6-(dihydrolipoyl)lysine + NAD+ <=> Enzyme N6-(lipoyl)lysine + NADH + H+ (R07618, EC 1.8.1.4). Catalysed by dihydrolipoyl dehydrogenase: lpdA.

Phosphate acetyltransferase-acetate kinase pathway, acetyl-CoA => acetate (module M00579, complete in this genome):
1) Acetyl-CoA <=> Acetyl phosphate. Acetyl-CoA + Orthophosphate <=> CoA + Acetyl phosphate (R00230, EC 2.3.1.8). Catalysed by phosphate acetyltransferase: C2138_10430.
2) Acetyl phosphate <=> Acetate. ATP + Acetate <=> ADP + Acetyl phosphate (R00315, EC 2.7.2.1). Catalysed by acetate kinase: C2138_10425.

Further reactions:
- Phosphoenolpyruvate => Pyruvate. ATP + Pyruvate <=> ADP + Phosphoenolpyruvate (R00200, EC 2.7.1.40). Catalysed by pyruvate kinase: pyk (C2138_06610).
- Acetyl phosphate => Acetate. Acetyl phosphate + H2O <=> Acetate + Orthophosphate (R00317, EC 3.6.1.7). Catalysed by acylphosphatase: C2138_10195.
- Acetate <=> Acetyl adenylate. ATP + Acetate <=> Diphosphate + Acetyl adenylate (R00316, EC 6.2.1.1). Catalysed by acetyl-CoA synthetase: acs (C2138_02195), acs (C2138_12585).
- Acetyl adenylate <=> Acetyl-CoA. Acetyl adenylate + CoA <=> AMP + Acetyl-CoA (R00236, EC 6.2.1.1). Catalysed by acetyl-CoA synthetase: acs.
- Acetyl-CoA => Acetoacetyl-CoA. 2 Acetyl-CoA <=> CoA + Acetoacetyl-CoA (R00238, EC 2.3.1.9). Catalysed by acetyl-CoA C-acetyltransferase: C2138_01180, C2138_04200, C2138_12815.
- Acetyl-CoA => (S)-Malate. (S)-Malate + CoA <=> Acetyl-CoA + H2O + Glyoxylate (R00472, EC 2.3.3.9). Catalysed by malate synthase: C2138_03485.
- Pyruvate => Oxaloacetate. ATP + Pyruvate + HCO3- <=> ADP + Orthophosphate + Oxaloacetate (R00344, EC 6.4.1.1). Catalysed by pyruvate carboxylase: C2138_05700.
- Pyruvate => Acetate. Pyruvate + Ubiquinone + H2O <=> Acetate + Ubiquinol + CO2 (R03145, EC 1.2.5.1). Catalysed by pyruvate dehydrogenase (quinone): C2138_05625.
- Acetyl-CoA => Malonyl-CoA. ATP + Acetyl-CoA + HCO3- <=> ADP + Orthophosphate + Malonyl-CoA (R00742, EC 6.4.1.2). Catalysed by acetyl-CoA/propionyl-CoA/long-chain acyl-CoA carboxylase, biotin carboxylase, biotin carboxyl carrier protein: C2138_02635.
- Acetyl-CoA => alpha-Isopropylmalate. alpha-Isopropylmalate + CoA <=> Acetyl-CoA + 3-Methyl-2-oxobutanoic acid + H2O (R01213, EC 2.3.3.13). Catalysed by 2-isopropylmalate synthase: leuA (C2138_07475).
- Phosphoenolpyruvate => Pyruvate. Nucleoside triphosphate + Pyruvate <=> NDP + Phosphoenolpyruvate (R02320, EC 2.7.1.40). Catalysed by pyruvate kinase: pyk.
- Oxaloacetate <=> Phosphoenolpyruvate. GTP + Oxaloacetate <=> GDP + Phosphoenolpyruvate + CO2 (R00431, EC 4.1.1.32). Catalysed by phosphoenolpyruvate carboxykinase (GTP): C2138_03905.
- Oxaloacetate <=> Phosphoenolpyruvate. ITP + Oxaloacetate <=> IDP + Phosphoenolpyruvate + CO2 (R00726, EC 4.1.1.32). Catalysed by phosphoenolpyruvate carboxykinase (GTP): C2138_03905.
- (S)-Malate <=> Fumarate. (S)-Malate <=> Fumarate + H2O (R01082, EC 4.2.1.2). Catalysed by fumarate hydratase, class II: aspA (C2138_09690).
- (S)-Malate <=> Oxaloacetate. (S)-Malate + FAD <=> Oxaloacetate + FADH2 (R01257, EC 1.1.5.4). Catalysed by malate dehydrogenase (quinone): C2138_10400.
- Acetaldehyde <=> Acetyl-CoA. Acetaldehyde + CoA + NAD+ <=> Acetyl-CoA + NADH + H+ (R00228, EC 1.2.1.10). Catalysed by acetaldehyde dehydrogenase: C2138_13075.
- Acetaldehyde <=> Acetate. Acetaldehyde + NAD+ + H2O <=> Acetate + NADH + H+ (R00710, EC 1.2.1.3). Catalysed by aldehyde dehydrogenase (NAD+): C2138_04300.
- Ethanol <=> Acetaldehyde. Ethanol + NAD+ <=> Acetaldehyde + NADH + H+ (R00754, EC 1.1.1.1). Catalysed by S-(hydroxymethyl)glutathione dehydrogenase / alcohol dehydrogenase: C2138_00755, C2138_00825; alcohol dehydrogenase, propanol-preferring: C2138_09045.

Modules complete in this genome:
- Phosphate acetyltransferase-acetate kinase pathway, acetyl-CoA => acetate (M00579)
- Pyruvate oxidation, pyruvate => acetyl-CoA (M00307)
